A KEGG organism pathway
Organism: Mangrovimonas cancribranchiae (Prokaryotes > Bacteria > Bacteroidota > Mangrovimonas)
Genes are placed on KEGG's reference pathway by orthology. The organism may not use every step.
Only part of this genome's gene assignments is listed here.

[Genes]
* mnmA (R3L15_03600): tRNA-uridine 2-sulfurtransferase [K00566; EC 2.8.1.13]

Name of this pathway: Sulfur relay system - Mangrovimonas cancribranchiae
KEGG pathway mcaa04122
Class: Genetic Information Processing > Folding, sorting and degradation
